# RNA biosynthesis > RNA polymerase II-dependent transcription > RNA polymerase-II assembly and nuclear import > nuclear import factor (GPN2/QQT1)

Organism: Malus domestica
Source: MapMan bin assignment (PLAZA 5.0)

Genes assigned to this bin (2):
- MD15G1068400
- MD08G1081600

Identifier: 15.3.1.4
Parent bin: RNA biosynthesis > RNA polymerase II-dependent transcription > RNA polymerase-II assembly and nuclear import
